Pathway: Nitrotoluene degradation - Pandoraea apista
KEGG pathway papi00633
Organism: Pandoraea apista (Prokaryotes > Bacteria > Betaproteobacteria > Pandoraea)
Projected from a reference pathway through KEGG orthologs, so not all of it need apply to this organism.
Class: Metabolism > Xenobiotics biodegradation and metabolism

## Reactions
- Trinitrotoluene => 4-Hydroxylamino-2,6-dinitrotoluene. Trinitrotoluene + 2 NADPH + 2 H+ <=> 4-Hydroxylamino-2,6-dinitrotoluene + 2 NADP+ + H2O (R08014, EC 1.-.-.-). Catalysed by N-ethylmaleimide reductase: SG18_05465.
- Trinitrotoluene => 4-Hydroxylamino-2,6-dinitrotoluene. Trinitrotoluene + 2 NADH + 2 H+ <=> 4-Hydroxylamino-2,6-dinitrotoluene + 2 NAD+ + H2O (R08017, EC 1.-.-.-). Catalysed by N-ethylmaleimide reductase: SG18_05465.
- Trinitrotoluene => 2-Hydroxylamino-4,6-dinitrotoluene. Trinitrotoluene + 2 NADH + 2 H+ <=> 2-Hydroxylamino-4,6-dinitrotoluene + 2 NAD+ + H2O (R08042, EC 1.-.-.-). Catalysed by N-ethylmaleimide reductase: SG18_05465.
- 2,4-Dinitrotoluene => 4-Methyl-5-nitrocatechol. 2,4-Dinitrotoluene + NADH + Oxygen + H+ <=> 4-Methyl-5-nitrocatechol + NAD+ + Nitrite (R09233, EC 1.14.12.24). Catalysed by naphthalene 1,2-dioxygenase ferredoxin component: SG18_03360; naphthalene 1,2-dioxygenase ferredoxin reductase component: SG18_03375.
